CASP8 activity is inhibited

Organism: Danio rerio
Source: Reactome R-DRE-5218900; GO: negative regulation of endopeptidase activity (GO:0010951)

Inferred computationally, by protein orthology, from the curated human pathway; names of forms and residue numbers follow that pathway's proteins.

Evidence (PubMed): 10521396, 9740801, 21737330, 17591907, 11101870, 15814722, 12181749, 10969767, 9087414, 23410748

Parent pathway: Regulation of necroptotic cell death

Steps (the source gives no order):

(1) FLIP(S) and procaspase-8 form heterodimer
DISC:procaspase-8 [plasma membrane] + Homologues of FLIP(S) [cytosol] => DISC:procaspase-8:FLIP(S) [plasma membrane]
Where:
  DISC:procaspase-8 = complex of Homologues of CASP8(1-479), DISC
  Homologues of CASP8(1-479) = any of casp20(1-479), casp10(1-479)
  DISC = any of TRADD:TRAF2:RIPK1:FADD, TNFSF10:TNFRSF10A,B:FADD
  TRADD:TRAF2:RIPK1:FADD = complex of TRAF2:TRADD:RIPK1, 2 FADD
  TRAF2:TRADD:RIPK1 = complex of 3 Homologues of TRAF2, ripk1l(1-671), 3 TRADD
  Homologues of TRAF2 = any of traf2b, TRAF2
  TNFSF10:TNFRSF10A,B:FADD = complex of TNFSF10:TNFRSF10A,B Trimer, 2 FADD
  TNFSF10:TNFRSF10A,B Trimer = complex of 3 TNFSF10:TNFRSF10A,B
  TNFSF10:TNFRSF10A,B = complex of tnfsf10, hdr(24-468)
  Homologues of FLIP(S) = any of casp20(1-221), casp10(1-221)
  DISC:procaspase-8:FLIP(S) = complex of DISC:procaspase-8, Homologues of FLIP(S)
Evidence (PubMed): 15886205, 9880531, 11463813, 21235526, 19343040, 18190721
Follows, from another pathway: TRAIL:TRAIL Receptor Trimer:FADD complex binds procaspase-8 (in TRAIL signaling)

(2) FLIP(L) and procaspase-8 form heterodimer
DISC:procaspase-8 [plasma membrane] + Homologues of CFLAR(1-376) [cytosol] => DISC:procaspase-8:FLIP(L) [plasma membrane]
Where:
  Homologues of CFLAR(1-376) = any of casp20(1-376), casp10(1-376)
  DISC:procaspase-8:FLIP(L) = complex of DISC:procaspase-8, Homologues of CFLAR(1-480)
  Homologues of CFLAR(1-480) = any of casp20(1-480), casp10(1-480)
Evidence (PubMed): 21368763, 11463813, 21235526, 22675671, 12861043, 26990987, 20951169, 15209560, 9880531, 12110583, 12215447, 28462525, 21737330, 19416807, 15972663
Follows, from another pathway: TRAIL:TRAIL Receptor Trimer:FADD complex binds procaspase-8 (in TRAIL signaling)

Members (9): A0A0R4IJE4, A0A8M9PY87, F1QD95, casp10, fadd, ripk1l, tnfsf10, tradd, traf2b